# Nicotinate and nicotinamide metabolism - Rhodospirillum centenum
KEGG pathway rce00760
Organism: Rhodospirillum centenum (Prokaryotes > Bacteria > Alphaproteobacteria > Rhodospirillum)
Genes are placed on KEGG's reference pathway by orthology. The organism may not use every step.
Class: Metabolism > Metabolism of cofactors and vitamins

NAD biosynthesis, aspartate => quinolinate => NAD (module M00115, complete in this genome)
Step 1: L-Aspartate => Iminoaspartate. L-Aspartate + Oxygen <=> Iminoaspartate + Hydrogen peroxide (R00481, EC 1.4.3.16). Catalysed by L-aspartate oxidase: nadB (RC1_2990).
Step 2: Iminoaspartate => Quinolinate. Quinolinate + 2 H2O + Orthophosphate <=> Iminoaspartate + Glycerone phosphate (R04292, EC 2.5.1.72). Catalysed by quinolinate synthase: nadA (RC1_2989).
Step 3: Quinolinate => Nicotinate D-ribonucleotide. Nicotinate D-ribonucleotide + Diphosphate + CO2 <=> Quinolinate + 5-Phospho-alpha-D-ribose 1-diphosphate (R03348, EC 2.4.2.19). Catalysed by nicotinate-nucleotide pyrophosphorylase (carboxylating): nadC (RC1_2991).
Step 4: Nicotinate D-ribonucleotide <=> Deamino-NAD+. ATP + Nicotinate D-ribonucleotide <=> Diphosphate + Deamino-NAD+ (R03005, EC 2.7.7.18). Catalysed by nicotinate-nucleotide adenylyltransferase: nadD (RC1_1914).
Step 5: Deamino-NAD+ => NAD+. ATP + Deamino-NAD+ + Ammonia <=> AMP + Diphosphate + NAD+ (R00189, EC 6.3.1.5). Catalysed by NAD+ synthase: nadE (RC1_0958).

Further reactions
  Succinate semialdehyde => Succinate. Succinate semialdehyde + NAD+ + H2O <=> Succinate + NADH + H+ (R00713, EC 1.2.1.16). Catalysed by succinate-semialdehyde dehydrogenase / glutarate-semialdehyde dehydrogenase: gabD (RC1_1593).
  Succinate semialdehyde => Succinate. Succinate semialdehyde + NADP+ + H2O <=> Succinate + NADPH + H+ (R00714, EC 1.2.1.16, 1.2.1.79). Catalysed by succinate-semialdehyde dehydrogenase / glutarate-semialdehyde dehydrogenase: gabD.
  Nicotinate D-ribonucleotide <=> Nicotinate. Nicotinate D-ribonucleotide + Diphosphate + ADP + Orthophosphate <=> Nicotinate + 5-Phospho-alpha-D-ribose 1-diphosphate + ATP + H2O + H+ (R01724, EC 6.3.4.21). Catalysed by nicotinate phosphoribosyltransferase: RC1_0964.
  Nicotinate D-ribonucleotide => Nicotinate D-ribonucleoside. Nicotinate D-ribonucleotide + H2O <=> Nicotinate D-ribonucleoside + Orthophosphate (R03346, EC 3.1.3.5). Catalysed by 5'/3'-nucleotidase: surE (RC1_0808), surE (RC1_1035).
  Deamino-NAD+ => Nicotinate D-ribonucleotide. Deamino-NAD+ + H2O <=> AMP + Nicotinate D-ribonucleotide (R03004, EC 3.6.1.22, 3.6.1.9). Catalysed by NAD+ diphosphatase: RC1_2237; nucleoside triphosphate diphosphatase: RC1_0140.
  Nicotinamide => Nicotinate. Nicotinamide + H2O <=> Nicotinate + Ammonia (R01268, EC 3.5.1.19). Catalysed by nicotinamidase/pyrazinamidase: pncA (RC1_1683).
  NAD+ => Nicotinamide D-ribonucleotide. NAD+ + H2O <=> AMP + Nicotinamide D-ribonucleotide (R00103, EC 3.6.1.22, 3.6.1.9). Catalysed by NAD+ diphosphatase: RC1_2237; nucleoside triphosphate diphosphatase: RC1_0140.
  Nicotinamide D-ribonucleotide <=> NAD+. ATP + Nicotinamide D-ribonucleotide <=> Diphosphate + NAD+ (R00137, EC 2.7.7.18). Catalysed by nicotinate-nucleotide adenylyltransferase: nadD.
  NAD+ => NADP+. ATP + NAD+ <=> ADP + NADP+ (R00104, EC 2.7.1.23). Catalysed by NAD+ kinase: RC1_1763.
  NAD+ => Nicotinamide. NAD+ + Histone N6-acetyl-L-lysine + H2O <=> Nicotinamide + Histone-L-lysine + O-Acetyl-ADP-ribose + H+ (R10633, EC 2.3.1.286). Catalysed by NAD-dependent protein deacetylase/lipoamidase: RC1_2898.
  NAD+ => Nicotinamide. NAD+ + Protein N6-acetyl-L-lysine + H2O <=> Nicotinamide + Protein lysine + O-Acetyl-ADP-ribose + H+ (R10634, EC 2.3.1.286). Catalysed by NAD-dependent protein deacetylase/lipoamidase: RC1_2898.
  NAD+ <=> NADP+. NADPH + NAD+ + H+ <=> NADP+ + NADH + H+ (R13176, EC 7.1.1.1). Catalysed by proton-translocating NAD(P)+ transhydrogenase subunit alpha: pntAB (RC1_2073), pntAA (RC1_2074); proton-translocating NAD(P)+ transhydrogenase subunit beta: pntB (RC1_2072).
  Nicotinamide D-ribonucleotide => Nicotinate D-ribonucleotide. Nicotinamide D-ribonucleotide + H2O <=> Nicotinate D-ribonucleotide + Ammonia (R02322, EC 3.5.1.42). Catalysed by nicotinamide-nucleotide amidase: cinA (RC1_0125).
  Nicotinamide D-ribonucleotide => Nicotinamide-beta-riboside. Nicotinamide D-ribonucleotide + H2O <=> Nicotinamide-beta-riboside + Orthophosphate (R02323, EC 3.1.3.5). Catalysed by 5'/3'-nucleotidase: surE.

Modules complete in this genome
  NAD biosynthesis, aspartate => quinolinate => NAD (M00115)
